Organism: Ricinus communis
Source: CastorbeanCyc enzyme list, placed on PMN pathways by enzyme name (computationally predicted pathway/genome database)

Reaction steps:
1. D-glucopyranose 6-phosphate => 1D-myo-inositol 3-monophosphate (EC 5.5.1.4)
   enzyme: inositol-3-phosphate synthase, encoded by 28205.T000002
2. myo-inositol + ATP => H+ + 1D-myo-inositol 3-monophosphate + ADP (EC 2.7.1.64)
   enzyme: myo-inositol 3-kinase, encoded by 29681.T000050
3. 1D-myo-inositol 3-monophosphate + ATP => H+ + D-myo-inositol (3,4)-bisphosphate + ADP
   no enzyme is linked to this step in the database
   follows step 1
4. D-myo-inositol (3,4)-bisphosphate + ATP => H+ + D-myo-inositol (3,4,6)-trisphosphate + ADP
   no enzyme is linked to this step in the database
5. D-myo-inositol (3,4,6)-trisphosphate + ATP => H+ + D-myo-inositol (3,4,5,6)-tetrakisphosphate + ADP
   no enzyme is linked to this step in the database
6. D-myo-inositol (3,4,5,6)-tetrakisphosphate + ATP => H+ + D-myo-inositol 1,3,4,5,6-pentakisphosphate + ADP (EC 2.7.1.134)
   enzyme: inositol-tetrakisphosphate 1-kinase, encoded by 30073.T000097, 30099.T000065, 30170.T000049
7. ATP + D-myo-inositol 1,3,4,5,6-pentakisphosphate => ADP + phytate + H+ (EC 2.7.1.158)
   enzyme: inositol-1,3,4,5,6-pentakisphosphate 2-kinase, encoded by 30170.T000492

Genes (6): 28205.T000002, 29681.T000050, 30073.T000097, 30099.T000065, 30170.T000049, 30170.T000492

This is the pathway 1D-myo-inositol hexakisphosphate biosynthesis III (Spirodela polyrrhiza)

Identifier: PWY-4661
Synonyms: lipid-independent phytic acid biosynthesis; lipid-independent InsP6 biosynthesis; lipid-independent phytate biosynthesis; hexakisphosphate biosynthesis (lipid-independent); phytate biosynthesis
Pathway class: Phytate Biosynthesis
Linked pathways: myo-inositol -> myo-inositol biosynthesis
Evidence in the reference record: computational

Summary (from the reference record of this pathway):
General Information: Phytate (phytic acid) is the most abundant myo-inositol phosphate (hexakisphosphate) in plant cells. Phytate serves as a storage form of myo-inositol, phosphate and mineral nutrients for utilization during seed germination and seedling growth. It is deposited within single-membrane storage organelles referred to as protein bodies and is usually present as mixed complexes with minerals (K+, Mg2+, Ca2+, Fe2+, Zn2+) known as phytin [PMID 11590064, 8744268]. Up to 80% of the total seed phosphorus is stored in phytin [PMID 15700415]. Although phytate is found in large quantities in seeds, it is also present in other plant tissues and organs such as pollen, roots, tuber and turions (for review see [PMID 14568069]). The potential of phytate to form very stable complexes with mineral and proteins confers upon this molecule its notorious antinutritional properties. Humans and monogastric animals lack the hydrolytic phytases in their digestive tract. Therefore, the high concentrations of phytate in food grains and its ability to chelate mineral cations compromise mineral absorption. Undigested phytate in animal waste also contributes to eutrophication and environmental phosphorus pollution [PMID 11590064, 11906835]. Currently, little is known of the biosynthesis of phytate. There appears to be several routes of synthesis: a lipid-dependent route which uses Ins(1,4,5)P3 produced from phosphatidylinositol 4,5-biphosphate hydrolysis by phospholipase C, and a lipid-independent route relying on the phosphorylation of myo-inositol or Ins(3)P. This Pathway in Plants: To date the biosynthesis of phytate following this pathway has only been fully reported in the aquatic monocotyledonous plant Spirodela polyrhiza [PMID 8660287] and differs from that reported in the slime mould Dictyostelium discoideum (which goes via Ins(3,4,5)P3 instead of Ins(3,4,6)P3 in this pathway). The sequence of conversions from Ins(3)P1 to phytate has been evidenced by feeding radiolabeled inositol phosphates to Spirodela polyrhiza. No enzymes are available for this organism. Several enzymes have been characterized in maize where this pathway is likely to occur [PMID 15237968, 12586875, 15918884]. Ins(3)P1 can be obtained from two different routes: the conversion of glucose-6-phosphate or myo-inositol. The first reaction is performed by an Ins(3)P1 synthase (MIPS) [PMID 15237968]. The second reaction is catalyzed by a myo-inositol kinase [PMID 15918884]. The enzymes allowing the conversion of Ins(3)P1 to phytate in this pathway have not been characterized in great detail as yet. However a myo-inositol polyphosphate kinase has been detected in maize which phosphorylates Ins(3,4,5,6)P4. Unfortunately, the exact nature of the kinase activity of this enzyme is not yet know as the reaction product have not been characterized [PMID 12586875].
